Organism: Rubellimicrobium thermophilum DSM 16684. Proteins placed by automatic annotation (unreviewed entries).

Sub-pathway: S-adenosyl-L-methionine from L-methionine
Step 1 of 1: methionine adenosyltransferase (EC 2.5.1.6). Genes: metK (ruthe_00569, S9R677)
  L-methionine + ATP + H2O = S-adenosyl-L-methionine + phosphate + diphosphate [RHEA:21080]

Pathway: S-adenosyl-L-methionine biosynthesis (amino-acid biosynthesis) in Rubellimicrobium thermophilum DSM 16684.
